Pathway: Exopolysaccharide biosynthesis - Allobaculum sp. Allo2
KEGG pathway allo00543
Organism: Allobaculum sp. Allo2 (Prokaryotes > Bacteria > other Bacillota > Allobaculum)
Derived from the reference map by orthology, which does not show that the pathway is active here.
Only part of this genome's gene assignments is listed here.
Class: Metabolism > Glycan biosynthesis and metabolism

## Genes
* KWG61_15080: hypothetical protein [K19294]
